Pentose phosphate pathway in Rhodocyclus tenuis

Class: Carbohydrate degradation. Proteins placed by automatic annotation (unreviewed entries).

Sub-pathway: D-ribose 5-phosphate from D-ribulose 5-phosphate (non-oxidative stage)
Step 1 of 1: ribose-5-phosphate isomerase (EC 5.3.1.6). Genes: rpiA (GGD90_000071, A0A840GAQ8)
  aldehydo-D-ribose 5-phosphate = D-ribulose 5-phosphate [RHEA:14657]

Sub-pathway: D-glyceraldehyde 3-phosphate and beta-D-fructose 6-phosphate from D-ribose 5-phosphate and D-xylulose 5-phosphate (non-oxidative stage)
Step 2 of 3: transaldolase (EC 2.2.1.2). Genes: tal (GGD90_001482, A0A840G5B3)
  D-sedoheptulose 7-phosphate + D-glyceraldehyde 3-phosphate = D-erythrose 4-phosphate + beta-D-fructose 6-phosphate [RHEA:17053]

Sub-pathway: D-ribulose 5-phosphate from D-glucose 6-phosphate (oxidative stage)
Step 1 of 3: glucose-6-phosphate dehydrogenase (NADP(+)) (EC 1.1.1.49); glucose-6-phosphate dehydrogenase [NAD(P)(+)] (EC 1.1.1.363). Genes: zwf (GGD90_002861, A0A840GJY1)
  D-glucose 6-phosphate + NADP(+) = 6-phospho-D-glucono-1,5-lactone + NADPH + H(+) [RHEA:15841]
Step 2 of 3: 6-phosphogluconolactonase (EC 3.1.1.31). Genes: pgl (GGD90_002862, A0A840GC72)
  6-phospho-D-glucono-1,5-lactone + H2O = 6-phospho-D-gluconate + H(+) [RHEA:12556]

Not placed at a step:
Other members. Genes: GGD90_002860 (A0A840GCV2)
